Type IV secretion system in Allocoleopsis franciscana PCC 7113

Genome GCF_000317515.1 (Cyanobacteriota); 2 of 18 orthologous groups present.

- VirB4, Type IV secretion system ATPase VirB4 (COG3451): MIC7113_RS30825 (WP_015186109.1, 913 aa)
- VirD4, Type IV secretion/DNA transfer system ATPase VirD4/TraG/TraD (COG3505): MIC7113_RS31330 (WP_041781487.1, 617 aa)
Not found in this genome: VirB1 (COG6031), VirB2 (COG3838), VirB3 (COG3702), VirB5 (COG6032), VirB6 (COG3704), VirB7 (COG6033), VirB8 (COG3736), VirB9 (COG3504), VirB10 (COG2948), VirB11 (COG0630), VirD2 (COG3843), VirJ (COG3946), TraF (COG4959), TrbD (COG5268), TrbF (COG3701), TrbL (COG3846)
